Organism: Elaeis guineensis
Source: MapMan bin assignment (PLAZA 5.0)

Genes assigned to this bin (42):
p5.00_sc00002_p0376, p5.00_sc00003_p0138, p5.00_sc00003_p0382, p5.00_sc00007_p0157, p5.00_sc00008_p0179, p5.00_sc00009_p0152, p5.00_sc00013_p0146, p5.00_sc00014_p0016, p5.00_sc00016_p0095, p5.00_sc00018_p0105, p5.00_sc00018_p0165, p5.00_sc00020_p0158, p5.00_sc00021_p0037, p5.00_sc00024_p0074, p5.00_sc00028_p0076, p5.00_sc00033_p0159, p5.00_sc00037_p0110, p5.00_sc00038_p0014, p5.00_sc00039_p0020, p5.00_sc00042_p0009, p5.00_sc00061_p0052, p5.00_sc00070_p0033, p5.00_sc00070_p0138, p5.00_sc00082_p0019, p5.00_sc00091_p0004,
p5.00_sc00096_p0027, p5.00_sc00109_p0042, p5.00_sc00117_p0034, p5.00_sc00126_p0019, p5.00_sc00157_p0017, p5.00_sc00157_p0018, p5.00_sc00186_p0010, p5.00_sc00205_p0007, p5.00_sc00220_p0029, p5.00_sc00238_p0011, p5.00_sc00307_p0015, p5.00_sc00313_p0002, p5.00_sc00350_p0004, p5.00_sc00391_p0004, p5.00_sc00391_p0005, p5.00_sc00700_p0001, p5.00_sc01575_p0001

MapMan bin: RNA biosynthesis > transcriptional regulation > transcription factor (C3H-ZF)
Identifier: 15.5.16
Parent bin: RNA biosynthesis > transcriptional regulation
